Organism: Ureibacillus xyleni. Proteins placed by automatic annotation (unreviewed entries).

Sub-pathway: menaquinol from 1,4-dihydroxy-2-naphthoate
Step 1 of 2: 1,4-dihydroxy-2-naphthoate polyprenyltransferase (EC 2.5.1.74). Genes: menA (SAMN05880501_10674, A0A285STI6)
  an all-trans-polyprenyl diphosphate + 1,4-dihydroxy-2-naphthoate + H(+) = a 2-demethylmenaquinol + CO2 + diphosphate [RHEA:26478]
Step 2 of 2: demethylmenaquinone methyltransferase (EC 2.1.1.163). Genes: menG (SAMN05880501_111107, A0A285TCZ5)
  a 2-demethylmenaquinol + S-adenosyl-L-methionine = a menaquinol + S-adenosyl-L-homocysteine + H(+) [RHEA:42640]

Not placed at a step:
Member: o-succinylbenzoate synthase (EC 4.2.1.113). Genes: menC (SAMN05880501_107159, A0A285SYZ2), menC (SAMN05880501_11570, A0A285TQI4)
  (1R,6R)-6-hydroxy-2-succinyl-cyclohexa-2,4-diene-1-carboxylate = 2-succinylbenzoate + H2O [RHEA:10196]
Member: o-succinylbenzoate--CoA ligase (EC 6.2.1.26). Genes: menE (SAMN05880501_103288, A0A285S879)
  2-succinylbenzoate + ATP + CoA = 2-succinylbenzoyl-CoA + AMP + diphosphate [RHEA:17009]
Member: 2-succinyl-5-enolpyruvyl-6-hydroxy-3-cyclohexene-1-carboxylic-acid synthase (EC 2.2.1.9). Genes: menD (SAMN05880501_103292, A0A285SCK5)
  isochorismate + 2-oxoglutarate + H(+) = 5-enolpyruvoyl-6-hydroxy-2-succinyl-cyclohex-3-ene-1-carboxylate + CO2 [RHEA:25593]
Member: 2-succinyl-6-hydroxy-2,4-cyclohexadiene-1-carboxylate synthase (EC 4.2.99.20). Genes: menH (SAMN05880501_103291, A0A285S7X9)
  5-enolpyruvoyl-6-hydroxy-2-succinyl-cyclohex-3-ene-1-carboxylate = (1R,6R)-6-hydroxy-2-succinyl-cyclohexa-2,4-diene-1-carboxylate + pyruvate [RHEA:25597]
Member: 1,4-dihydroxy-2-naphthoyl-CoA synthase (EC 4.1.3.36). Genes: menB (SAMN05880501_103290, A0A285S8G9)
  2-succinylbenzoyl-CoA + H(+) = 1,4-dihydroxy-2-naphthoyl-CoA + H2O [RHEA:26562]

Pathway: menaquinone biosynthesis (quinol/quinone metabolism) in Ureibacillus xyleni.
